Histidine metabolism in Rouxiella chamberiensis 130333
Subsystem of EMBL GEMs Rouxiella chamberiensis 130333, a genome-scale metabolic model of Rouxiella chamberiensis 130333. It holds 15 reactions and 16 genes.
The model file names no subsystems; reactions are grouped by the subsystem or pathway that their identifiers have in BiGG, VMH, KEGG or MetaCyc, so a group may be only a fragment of its pathway.

1. Phosphoribosylpyrophosphate synthetase (PRPPS), EC 2.7.6.1
   ATP + Alpha-D-Ribose 5-phosphate ⇌ AMP + H+ + 5-Phospho-alpha-D-ribose 1-diphosphate  (cytosol)
   Genes: WP_045047564.1

2. ATP phosphoribosyltransferase (ATPPRT), EC 2.4.2.17
   ATP + 5-Phospho-alpha-D-ribose 1-diphosphate → Diphosphate + 1-(5-Phosphoribosyl)-ATP  (cytosol)
   Genes: WP_045048043.1

3. Phosphoribosyl-ATP pyrophosphatase (PRATPP), EC 3.6.1.31
   H2O + 1-(5-Phosphoribosyl)-ATP → H+ + Diphosphate + 1-(5-Phosphoribosyl)-AMP  (cytosol)
   Genes: WP_045048225.1

4. Phosphoribosyl-AMP cyclohydrolase (PRAMPC), EC 3.5.4.19
   H2O + 1-(5-Phosphoribosyl)-AMP → 1-(5-Phosphoribosyl)-5-[(5-phosphoribosylamino)methylideneamino]imidazole-4-carboxamide  (cytosol)
   Genes: WP_045048225.1

5. 1-(5-phosphoribosyl)-5-[(5-phosphoribosylamino)methylideneamino)imidazole-4-carboxamide isomerase (PRMICI), EC 5.3.1.16
   1-(5-Phosphoribosyl)-5-[(5-phosphoribosylamino)methylideneamino]imidazole-4-carboxamide ⇌ 5-[(5-phospho-1-deoxyribulos-1-ylamino)methylideneamino]-1-(5-phosphoribosyl)imidazole-4-carboxamide  (cytosol)
   Genes: WP_045048048.1 or WP_045048597.1

6. Imidazole-glycerol-3-phosphate synthase (IG3PS), EC 4.1.3.-
   L-Glutamine + 5-[(5-phospho-1-deoxyribulos-1-ylamino)methylideneamino]-1-(5-phosphoribosyl)imidazole-4-carboxamide → 5-Amino-1-(5-Phospho-D-ribosyl)imidazole-4-carboxamide + D-erythro-1-(Imidazol-4-yl)glycerol 3-phosphate + L-Glutamate + H+  (cytosol)
   Genes: WP_045048047.1 and WP_045048049.1

7. Imidazoleglycerol-phosphate dehydratase (IGPDH), EC 4.2.1.19
   D-erythro-1-(Imidazol-4-yl)glycerol 3-phosphate → H2O + 3-(Imidazol-4-yl)-2-oxopropyl phosphate  (cytosol)
   Genes: WP_045048046.1

8. Histidinol-phosphate transaminase (HSTPT), EC 2.6.1.9
   L-Glutamate + 3-(Imidazol-4-yl)-2-oxopropyl phosphate → 2-Oxoglutarate + L-Histidinol phosphate  (cytosol)
   Genes: WP_045048045.1

9. Histidinol-phosphatase (HISTP), EC 3.1.3.15
   H2O + L-Histidinol phosphate → L-Histidinol + Phosphate  (cytosol)
   Genes: WP_045048046.1 or WP_045048297.1

10. Histidinol dehydrogenase (HISTD), EC 1.1.1.23
   H2O + L-Histidinol + 2 NAD+ → 3 H+ + L-Histidine + 2 NADH  (cytosol)
   Genes: WP_045048044.1

11. Histidase r (HISDr), EC 4.3.1.3
   L-Histidine → Ammonium + Urocanate  (cytosol)
   Genes: WP_045047937.1

12. Urocanase (URCN), EC 4.2.1.49
   H2O + Urocanate → 4-Imidazolone-5-propanoate  (cytosol)
   Genes: WP_045047936.1

13. Imidazolonepropionase (IZPN), EC 3.5.2.7
   H2O + 4-Imidazolone-5-propanoate → H+ + N-Formimidoyl-L-glutamate  (cytosol)
   Genes: WP_045047943.1

14. FORGLUIH, EC 3.5.3.13
   2 H+ + H2O + N-Formimidoyl-L-glutamate → Ammonia + N-Formyl-L-glutamate  (cytosol)
   Genes: WP_045047942.1

15. N-Formyl-L-glutamate amidohydrolase (NFORGLUAH), EC 3.5.1.68
   H2O + N-Formyl-L-glutamate → Formate + L-Glutamate + 2 H+  (cytosol)
   Genes: WP_045047944.1

Genes: WP_045048043.1, WP_045047942.1, WP_045047937.1, WP_045048044.1, WP_045048046.1, WP_045048297.1, WP_045048045.1, WP_045048047.1, WP_045048049.1, WP_045047943.1, WP_045047944.1, WP_045048225.1, WP_045048048.1, WP_045048597.1, WP_045047564.1, WP_045047936.1